fatty acid elongation -- saturated

Organism: Brassica oleracea var. oleracea
Source: Boleracea_oleraceaCyc enzyme list, placed on PMN pathways by enzyme name (computationally predicted pathway/genome database)

Steps:
1. a 2,3,4-saturated fatty acyl-[acp] + a malonyl-[acp] + H+ => a 3-oxoacyl-[acyl-carrier protein] + CO2 + a soluble [acyl-carrier protein] (EC 2.3.1.179, 2.3.1.41; 3-OXOACYL-ACP-SYNTH-RXN)
   no enzyme is linked to this step in the database
2. a 3-oxoacyl-[acyl-carrier protein] + NADPH + H+ => a (3R)-3-hydroxyacyl-[acyl-carrier protein] + NADP+ (EC 1.1.1.100; 3-OXOACYL-ACP-REDUCT-RXN)
   enzyme: 3-oxoacyl-[ACP] reductase, encoded by Bo5g051850, Bo3g093820, Bo7g050130, Bo3g140250, Bo4g116900, Bo7g012960, Bo4g116890
3. a (3R)-3-hydroxyacyl-[acyl-carrier protein] => a trans-2-enoyl-[acyl-carrier protein] + H2O (EC 4.2.1.59; 3-HYDROXYDECANOYL-ACP-DEHYDR-RXN)
   enzyme: 3-hydroxyacyl-[acp] dehydratase, encoded by Bo3g005480, Bo4g149410, Bo2g009730
4. a trans-2-enoyl-[acyl-carrier protein] + NADH + H+ => a 2,3,4-saturated fatty acyl-[acp] + NAD+ (EC 1.3.1.9; ENOYL-ACP-REDUCT-NADH-RXN)
   enzyme: 2,3,4-saturated fatty acyl-[acp]:NAD+ oxidoreductase, encoded by Bo7g026690, Bo3g101500
5. NADPH + a trans-2-enoyl-[acyl-carrier protein] + H+ => a 2,3,4-saturated fatty acyl-[acp] + NADP+ (EC 1.3.1.10, 1.3.1.104, 1.3.1.39; ENOYL-ACP-REDUCT-NADPH-RXN)
   enzyme: 2,3,4-saturated fatty acyl-[acp] dehydrogenase, encoded by Bo1g067270
   follows step 3

Genes (13): Bo5g051850, Bo3g093820, Bo7g050130, Bo3g140250, Bo4g116900, Bo7g012960, Bo4g116890, Bo3g005480, Bo4g149410, Bo2g009730, Bo7g026690, Bo3g101500, Bo1g067270

Identifier: FASYN-ELONG-PWY
Pathway class: Fatty Acid Biosynthesis
Linked pathways: an acetoacetyl-[acp] -> fatty acid biosynthesis initiation I
Evidence in the reference record: experimental

Summary (from the reference record of this pathway):
The existence of this pathway in Arabidopsis is supported by literature evidence. The computational assignments of enzymes and genes to the pathway remain to be validated. Condensing enzymes, KAS I and KAS II are responsible for the elongation steps from C4 to C16, and from C16 to C18, respectively.
